Carbohydrate-active enzymes of one genome, by CAZy family (locus or protein name [GenBank protein]).
Glycoside Hydrolases (GH) in 9 proteins; GlycosylTransferases (GT) in 8 proteins; Carbohydrate Esterases (CE) in 1 proteins; Carbohydrate-Binding Modules (CBM) in 4 proteins

GH3 (2): FIS82_00246 (BglX) [CAP3172842.1]; FIS82_00868 [CAP3209198.1]
GH23 (1): FIS82_00612 (MltE) [CAP3194113.1]
GH63 (1): FIS82_00495 (TreA) [CAP3186752.1]
GH77 (1): FIS82_00708 [CAP3199768.1]
GH170 (1): FIS82_01320 [CAP3232555.1]
GHnc (3): FIS82_00342 [CAP3178431.1]; FIS82_00154 (MltG) [CAP3167551.1]; FIS82_00128 (RlpA) [CAP3165748.1]
GT2 (2): FIS82_00298 (WcaA) [CAP3175861.1]; FIS82_00680 (LapB) [CAP3197940.1]
GT4 (1): FIS82_00418 (RfaB) [CAP3182896.1]
GT28 (1): FIS82_00096 (MurG) [CAP3164377.1]
GT51 (1): FIS82_00131 (MrcA) [CAP3165834.1]
GT119 (2): FIS82_00144 (RodA) [CAP3167029.1]; FIS82_00569 (FtsW) [CAP3191339.1]
GTnc (1): FIS82_00199 [CAP3170084.1]
CE9 (1): FIS82_00723 (NagA) [CAP3200616.1]
CBM50 (2): FIS82_00551 (XkdP) [CAP3189934.1]; FIS82_00101 (NlpD) [CAP3164704.1]
CBM50+CBM50 (1): FIS82_00609 (LysM) [CAP3193926.1]
CBM50+CBM50+CBM50+CBM50+CBM50 (1): FIS82_00240 (LysM) [CAP3172589.1]

Together, these records describe Borreliella burgdorferi K25.